L-cysteine biosynthesis in Torulaspora delbrueckii

Class: Amino-acid biosynthesis. Proteins placed by automatic annotation (unreviewed entries).

Sub-pathway: L-cysteine from L-homocysteine and L-serine
Step 1 of 2: cystathionine beta-synthase (EC 4.2.1.22). Genes: TDEL0F02810 (TDEL_0F02810, G8ZWU8)
  L-homocysteine + L-serine = L,L-cystathionine + H2O [RHEA:10112]
